MapMan bin: Carbohydrate metabolism > nucleotide sugar biosynthesis > GDP-L-fucose biosynthesis
Species: Pisum sativum
Database: MapMan bin assignment (PLAZA 5.0)
Identifier: 3.13.2
Parent bin: Carbohydrate metabolism > nucleotide sugar biosynthesis
Child terms with annotated genes: Carbohydrate metabolism > nucleotide sugar biosynthesis > GDP-L-fucose biosynthesis > de novo biosynthesis (2); Carbohydrate metabolism > nucleotide sugar biosynthesis > GDP-L-fucose biosynthesis > salvage biosynthesis (1)

Carbohydrate metabolism > nucleotide sugar biosynthesis > GDP-L-fucose biosynthesis > de novo biosynthesis (2):
- Psat2g155320
- Psat0s2845g0200

Carbohydrate metabolism > nucleotide sugar biosynthesis > GDP-L-fucose biosynthesis > salvage biosynthesis (1):
- Psat3g001600
